Organism: Tepidimonas aquatica. Proteins placed by automatic annotation (unreviewed entries).

Member: D-alanine--D-alanine ligase (EC 6.3.2.4). Genes: ddlB (Taqua_01843, A0A554WHQ7)
  2 D-alanine + ATP = D-alanyl-D-alanine + ADP + phosphate + H(+) [RHEA:11224]
Member: UDP-N-acetylmuramate dehydrogenase (EC 1.3.1.98). Genes: murB (Taqua_00475, A0A554WUA1)
  UDP-N-acetyl-alpha-D-muramate + NADP(+) = UDP-N-acetyl-3-O-(1-carboxyvinyl)-alpha-D-glucosamine + NADPH + H(+) [RHEA:12248]
Member: glutamate racemase (EC 5.1.1.3). Genes: murI (Taqua_01942, A0A554WGI9)
  L-glutamate = D-glutamate [RHEA:12813]
Member: UDP-N-acetylmuramoyl-L-alanine--D-glutamate ligase (EC 6.3.2.9). Genes: murD (Taqua_01847, A0A554WHP3)
  UDP-N-acetyl-alpha-D-muramoyl-L-alanine + D-glutamate + ATP = UDP-N-acetyl-alpha-D-muramoyl-L-alanyl-D-glutamate + ADP + phosphate + H(+) [RHEA:16429]
Member: UDP-N-acetylglucosamine 1-carboxyvinyltransferase (EC 2.5.1.7). Genes: murA (Taqua_02053, A0A554WFT3)
  phosphoenolpyruvate + UDP-N-acetyl-alpha-D-glucosamine = UDP-N-acetyl-3-O-(1-carboxyvinyl)-alpha-D-glucosamine + phosphate [RHEA:18681]
Member: UDP-N-acetylmuramate--L-alanine ligase (EC 6.3.2.8). Genes: murC (Taqua_01844, A0A554WHT5)
  UDP-N-acetyl-alpha-D-muramate + L-alanine + ATP = UDP-N-acetyl-alpha-D-muramoyl-L-alanine + ADP + phosphate + H(+) [RHEA:23372]
Member: UDP-N-acetylmuramoyl-L-alanyl-D-glutamate--2,6-diaminopimelate ligase (EC 6.3.2.13). Genes: murE (Taqua_01850, A0A554WHQ9)
  UDP-N-acetyl-alpha-D-muramoyl-L-alanyl-D-glutamate + meso-2,6-diaminopimelate + ATP = UDP-N-acetyl-alpha-D-muramoyl-L-alanyl-gamma-D-glutamyl-meso-2,6-diaminopimelate + ADP + phosphate + H(+) [RHEA:23676]
Member: peptidoglycan glycosyltransferase (EC 2.4.99.28). Genes: mtgA (Taqua_01836, A0A554WHN2), mrdB (Taqua_01829, A0A554WHP1), ftsW (Taqua_01846, A0A554WHP4), mrcA (Taqua_01731, A0A554WJT5)
  [GlcNAc-(1->4)-Mur2Ac(oyl-L-Ala-gamma-D-Glu-L-Lys-D-Ala-D-Ala)](n)-di-trans,octa-cis-undecaprenyl diphosphate + beta-D-GlcNAc-(1->4)-Mur2Ac(oyl-L-Ala-gamma-D-Glu-L-Lys-D-Ala-D-Ala)-di-trans,octa-cis-undecaprenyl diphosphate = [GlcNAc-(1->4)-Mur2Ac(oyl-L-Ala-gamma-D-Glu-L-Lys-D-Ala-D-Ala)](n+1)-di-trans,octa-cis-undecaprenyl diphosphate + di-trans,octa-cis-undecaprenyl diphosphate + H(+) [RHEA:23708]
Member: UDP-N-acetylmuramoyl-tripeptide--D-alanyl-D-alanine ligase (EC 6.3.2.10). Genes: murF (Taqua_01849, A0A554WHR1)
  D-alanyl-D-alanine + UDP-N-acetyl-alpha-D-muramoyl-L-alanyl-gamma-D-glutamyl-meso-2,6-diaminopimelate + ATP = UDP-N-acetyl-alpha-D-muramoyl-L-alanyl-gamma-D-glutamyl-meso-2,6-diaminopimeloyl-D-alanyl-D-alanine + ADP + phosphate + H(+) [RHEA:28374]
Member: phospho-N-acetylmuramoyl-pentapeptide-transferase (EC 2.7.8.13). Genes: mraY (Taqua_01848, A0A554WHR4)
  UDP-N-acetyl-alpha-D-muramoyl-L-alanyl-gamma-D-glutamyl-meso-2,6-diaminopimeloyl-D-alanyl-D-alanine + di-trans,octa-cis-undecaprenyl phosphate = di-trans,octa-cis-undecaprenyl diphospho-N-acetyl-alpha-D-muramoyl-L-alanyl-D-glutamyl-meso-2,6-diaminopimeloyl-D-alanyl-D-alanine + UMP [RHEA:28386]
Member: undecaprenyldiphospho-muramoylpentapeptide beta-N-acetylglucosaminyltransferase (EC 2.4.1.227). Genes: murG (Taqua_01845, A0A554WHP0)
  di-trans,octa-cis-undecaprenyl diphospho-N-acetyl-alpha-D-muramoyl-L-alanyl-D-glutamyl-meso-2,6-diaminopimeloyl-D-alanyl-D-alanine + UDP-N-acetyl-alpha-D-glucosamine = di-trans,octa-cis-undecaprenyl diphospho-[N-acetyl-alpha-D-glucosaminyl-(1->4)]-N-acetyl-alpha-D-muramoyl-L-alanyl-D-glutamyl-meso-2,6-diaminopimeloyl-D-alanyl-D-alanine + UDP + H(+) [RHEA:31227]
Other members. Genes: penA (Taqua_01851, A0A554WHR0), murJ (Taqua_01532, A0A554WLF9), dacC (Taqua_01453, A0A554WLQ6)

Pathway: peptidoglycan biosynthesis (cell wall biogenesis) in Tepidimonas aquatica.
